Regulon: Vang11g02770 targets
Species: Vigna angularis
Database: PlantRegMap
Method: promoter motif matches that lie in conserved elements or pass the FunTFBS conservation filter

Targets with a functional binding site (FunTFBS) (9):
Vang0033ss00350 Vang03g04940 Vang03g07480 Vang0441s00030 Vang06g01630 Vang06g12280 Vang06g19800 Vang0894s00020 Vang11g09990

Targets with a motif in a conserved element (6):
Vang0029ss00300, Vang0173s00010, Vang01g00720, Vang03g09950, Vang06g14120, Vang06g15360
